One subsystem of 2710587.3 (emmamglass/ProbioticsAndWomensHealth), a genome-scale metabolic model of Pseudomonas iridis: 3 reactions and 6 genes.
The model file names no subsystems; reactions are grouped by the subsystem or pathway that their identifiers have in BiGG, VMH, KEGG or MetaCyc, so a group may be only a fragment of its pathway.
Identifiers like pkr:AYO71_19850 are KEGG genes, often of other species, which seem to stand in for this genome's matching genes.

1. Hydroxymethylglutaryl Coenzyme A Lyase, EC 4.1.3.4
   HMG-CoA -> Acetoacetate + Acetyl-CoA  (cytosol)
   Genes: pkr:AYO71_19850 or pstt:CH92_10105

2. Succinyl-Coa:Acetoacetate Coa-Transferase, EC 2.8.3.5
   Acetoacetate + Succinyl-CoA <-> Succinate + Acetoacetyl-CoA  (cytosol)
   Genes: pkr:AYO71_13435 or pfo:Pfl01_2076 or bfv:C628_06315

3. 3-Hydroxybutanoate:Nad+ Oxidoreductase, Glyoxysome, EC 1.1.1.30
   (R)-3-Hydroxybutanoate + NAD <-> NADH + H+ + Acetoacetate  (cytosol)
   Genes: pkr:AYO71_15025

Subsystem: Synthesis and degradation of ketone bodies